Phosphatidylglycerol biosynthesis in Thorsellia anophelis DSM 18579

Class: Phospholipid metabolism. Proteins placed by automatic annotation (unreviewed entries).

Sub-pathway: phosphatidylglycerol from CDP-diacylglycerol
Step 2 of 2: phosphatidylglycerophosphatase (EC 3.1.3.27). Genes: SAMN02583745_01219 (A0A1I0BAR2)
  a 1,2-diacyl-sn-glycero-3-phospho-(1'-sn-glycero-3'-phosphate) + H2O = a 1,2-diacyl-sn-glycero-3-phospho-(1'-sn-glycerol) + phosphate [RHEA:33751]
